Riboflavin metabolism - Candidatus Gullanella endobia
KEGG pathway ged00740
Organism: Candidatus Gullanella endobia (Prokaryotes > Bacteria > Enterobacteria > Gullanella)
The steps and any description are KEGG's general ones. This genome's genes are matched to them by orthology.
Class: Metabolism > Metabolism of cofactors and vitamins

Reactions:
5-Amino-6-(1-D-ribitylamino)uracil + L-3,4-Dihydroxybutan-2-one 4-phosphate => 6,7-Dimethyl-8-(D-ribityl)lumazine. 5-Amino-6-(1-D-ribitylamino)uracil + L-3,4-Dihydroxybutan-2-one 4-phosphate <=> 6,7-Dimethyl-8-(D-ribityl)lumazine + 2 H2O + Orthophosphate (R04457, EC 2.5.1.78). Catalysed by 6,7-dimethyl-8-ribityllumazine synthase: ribE (FVIR_GE00084).
Riboflavin => Reduced riboflavin. Reduced riboflavin + NADP+ <=> Riboflavin + NADPH + H+ (R05707, EC 1.5.1.41). Catalysed by NAD(P)H-flavin reductase: fre (FVIR_GE00451).
FMN => Reduced FMN. Reduced FMN + NAD+ <=> FMN + NADH + H+ (R05705, EC 1.5.1.41). Catalysed by NAD(P)H-flavin reductase: fre.
Riboflavin => Reduced riboflavin. Reduced riboflavin + NAD+ <=> Riboflavin + NADH + H+ (R09750, EC 1.5.1.41). Catalysed by NAD(P)H-flavin reductase: fre.
